UMP biosynthesis via de novo pathway in Agrobacterium deltaense NCPPB 1641

Class: Pyrimidine metabolism. Proteins placed by automatic annotation (unreviewed entries).

Sub-pathway: (S)-dihydroorotate from bicarbonate
Step 1 of 3: carbamoyl-phosphate synthase (glutamine-hydrolyzing) (EC 6.3.5.5); glutaminase (EC 3.5.1.2). Genes: carA (AGR7A_Cc120062, A0A1S7TIW7)
  hydrogencarbonate + L-glutamine + 2 ATP + H2O = carbamoyl phosphate + L-glutamate + 2 ADP + phosphate + 2 H(+) [RHEA:18633]
  L-glutamine + H2O = L-glutamate + NH4(+) [RHEA:15889]
Step 1 of 3: carbamoyl-phosphate synthase (glutamine-hydrolyzing) (EC 6.3.5.5); carbamoyl-phosphate synthase (ammonia) (EC 6.3.4.16). Genes: carB (AGR7A_Cc120055, A0A1S7TJ29)
  hydrogencarbonate + L-glutamine + 2 ATP + H2O = carbamoyl phosphate + L-glutamate + 2 ADP + phosphate + 2 H(+) [RHEA:18633]
  hydrogencarbonate + NH4(+) + 2 ATP = carbamoyl phosphate + 2 ADP + phosphate + 2 H(+) [RHEA:18029]
Step 2 of 3: aspartate carbamoyltransferase (EC 2.1.3.2). Genes: pyrB (AGR7A_Cc210045, A0A1S7TLK9)
  carbamoyl phosphate + L-aspartate = N-carbamoyl-L-aspartate + phosphate + H(+) [RHEA:20013]
Step 3 of 3: dihydroorotase (EC 3.5.2.3). Genes: pyrC (AGR7A_Cc290215, A0A1S7TPE0)
  (S)-dihydroorotate + H2O = N-carbamoyl-L-aspartate + H(+) [RHEA:24296]

Sub-pathway: orotate from (S)-dihydroorotate (quinone route)
Step 1 of 1: dihydroorotate dehydrogenase (quinone) (EC 1.3.5.2). Genes: pyrD (AGR7A_Cc290170, A0A1S7TP85)
  (S)-dihydroorotate + a quinone = orotate + a quinol [RHEA:30187]

Sub-pathway: UMP from orotate
Step 1 of 2: orotate phosphoribosyltransferase (EC 2.4.2.10). Genes: pyrE (AGR7A_Cc290214, A0A1S7TQB2)
  orotidine 5'-phosphate + diphosphate = orotate + 5-phospho-alpha-D-ribose 1-diphosphate [RHEA:10380]
Step 2 of 2: orotidine-5'-phosphate decarboxylase (EC 4.1.1.23). Genes: pyrF (AGR7A_Cc290315, A0A1S7TPN2)
  orotidine 5'-phosphate + H(+) = UMP + CO2 [RHEA:11596]
